Dimethylallyl diphosphate biosynthesis in Gelatoporia subvermispora B

Class: Isoprenoid biosynthesis. Proteins placed by automatic annotation (unreviewed entries).

Sub-pathway: dimethylallyl diphosphate from isopentenyl diphosphate
Step 1 of 1: isopentenyl-diphosphate Delta-isomerase (EC 5.3.3.2). Genes: CERSUDRAFT_147624 (M2QY81)
  isopentenyl diphosphate = dimethylallyl diphosphate [RHEA:23284]
